Glyoxylate cycle in Sagittula stellata E-37

Class: Carbohydrate metabolism. Proteins placed by automatic annotation (unreviewed entries).

Sub-pathway: (S)-malate from isocitrate
Step 2 of 2: malate synthase (EC 2.3.3.9). Genes: glcB (SSE37_17855, A3K8U4)
  glyoxylate + acetyl-CoA + H2O = (S)-malate + CoA + H(+) [RHEA:18181]
